Organism: Campylobacter jejuni. Proteins placed by automatic annotation (unreviewed entries).

Sub-pathway: L-isoleucine from 2-oxobutanoate
Step 3 of 4: dihydroxy-acid dehydratase (EC 4.2.1.9). Genes: ilvD (Q3HR26)
  (2R,3R)-2,3-dihydroxy-3-methylpentanoate = (S)-3-methyl-2-oxopentanoate + H2O [RHEA:27694]
  (2R)-2,3-dihydroxy-3-methylbutanoate = 3-methyl-2-oxobutanoate + H2O [RHEA:24809]

Pathway: L-isoleucine biosynthesis (amino-acid biosynthesis) in Campylobacter jejuni.
